Organism: Asticcacaulis excentricus CB 48 CS 48, genome GCF_000175215.2 (Alphaproteobacteria); 7 of 16 orthologous groups of one pathway present.

- RpoA, DNA-directed RNA polymerase, alpha subunit/40 kD subunit (COG0202): ASTEX_RS01720 (WP_144004586.1, 130 aa), ASTEX_RS04785 (WP_013478482.1, 338 aa)
- RpoB, DNA-directed RNA polymerase, beta subunit/140 kD subunit (COG0085): ASTEX_RS14850 (WP_013480450.1, 1357 aa)
- RpoC, DNA-directed RNA polymerase, beta' subunit/160 kD subunit (COG0086): ASTEX_RS14845 (WP_013480449.1, 1394 aa)
- RpoD, DNA-directed RNA polymerase, sigma subunit (sigma70/sigma32) (COG0568): ASTEX_RS08780 (WP_083805610.1, 300 aa), ASTEX_RS11615 (WP_013479833.1, 696 aa)
- RpoE, DNA-directed RNA polymerase specialized sigma subunit, sigma24 family (COG1595): ASTEX_RS05280 (WP_013478576.1, 171 aa), ASTEX_RS06845 (WP_013478878.1, 189 aa), ASTEX_RS06905 (WP_013478890.1, 159 aa), ASTEX_RS07005 (WP_013478908.1, 212 aa), ASTEX_RS08970 (WP_013479299.1, 184 aa), ASTEX_RS09750 (WP_083805577.1, 225 aa), ASTEX_RS11830 (WP_013479872.1, 177 aa), ASTEX_RS11870 (WP_049781716.1, 183 aa), ASTEX_RS12035 (WP_013479913.1, 276 aa), ASTEX_RS12345 (WP_013479974.1, 164 aa), ASTEX_RS13315 (WP_013480156.1, 195 aa), ASTEX_RS17025 (WP_013480872.1, 191 aa), ASTEX_RS17275 (WP_013480923.1, 174 aa), ASTEX_RS18325 (WP_013481127.1, 181 aa), ASTEX_RS18375 (WP_013481137.1, 186 aa), ASTEX_RS18995 (WP_013481258.1, 191 aa), ASTEX_RS19345 (WP_013479718.1, 267 aa)
- RpoN, DNA-directed RNA polymerase specialized sigma subunit, sigma54 homolog (COG1508): ASTEX_RS00570 (WP_013477653.1, 500 aa)
- RpoZ, DNA-directed RNA polymerase, subunit K/omega (COG1758): ASTEX_RS14745 (WP_013480428.1, 119 aa)
Not found in this genome: RpoE (COG3343), RpoEps (COG5503), RpoF (COG1460), FliA (COG1191), RPB5 (COG2012), RPB7 (COG1095), RPB9 (COG1594), RPB11 (COG1761), RPC10 (COG1996)

Pathway or system: RNA polymerase.
